Organism: Mus musculus (translated from human by orthology)
Evidence: text mining, prediction, high-throughput screens or automatic expansion of pathway diagrams; not curated as such by hand

Text-mined or predicted regulation:
1. Ybx3 (Y-box-binding protein 3) induces transcription of [this gene product] [ExTRI; PMID 20618685]
2. Transcription factors without a cited paper, each regulates transcription of [this gene product]: Brf2, Gtf2b, Hoxb13 [ReMap, DoRothEA confidence D]; Ctcf, E2f1, Ets1, Fos, Foxa1, Gata2, Gata3, Hnf4a, Stat1, Tal1 [PAZAR, DoRothEA confidence D]

Target: Nek1
Identifier: P51954
Protein name: Serine/threonine-protein kinase Nek1